Organism: Exiguobacterium sp. AT1b. Proteins placed by automatic annotation (unreviewed entries).

Sub-pathway: L-glutamate from L-proline
Step 1 of 2: proline dehydrogenase (EC 1.5.5.2). Genes: EAT1b_0822 (C4L507)
  L-proline + a quinone = (S)-1-pyrroline-5-carboxylate + a quinol + H(+) [RHEA:23784]

Pathway: L-proline degradation into L-glutamate (amino-acid degradation) in Exiguobacterium sp. AT1b.
